Regulon: AHYPO_001118 targets (part 1 of 3)
Species: Amaranthus hypochondriacus
Database: PlantRegMap
Method: promoter scan with the factor's binding motif, no further support

Genes with the motif in their promoter (5221):
AHYPO_000008, AHYPO_000013, AHYPO_000014, AHYPO_000015, AHYPO_000025, AHYPO_000036, AHYPO_000038, AHYPO_000040, AHYPO_000042, AHYPO_000045, AHYPO_000048, AHYPO_000049, AHYPO_000051, AHYPO_000054, AHYPO_000055, AHYPO_000057, AHYPO_000069, AHYPO_000070, AHYPO_000085, AHYPO_000091, AHYPO_000092, AHYPO_000095, AHYPO_000098, AHYPO_000104, AHYPO_000107,
AHYPO_000114, AHYPO_000120, AHYPO_000121, AHYPO_000123, AHYPO_000124, AHYPO_000128, AHYPO_000129, AHYPO_000134, AHYPO_000138, AHYPO_000140, AHYPO_000141, AHYPO_000147, AHYPO_000150, AHYPO_000151, AHYPO_000154, AHYPO_000158, AHYPO_000159, AHYPO_000164, AHYPO_000166, AHYPO_000171, AHYPO_000172, AHYPO_000174, AHYPO_000177, AHYPO_000186, AHYPO_000192,
AHYPO_000199, AHYPO_000200, AHYPO_000210, AHYPO_000214, AHYPO_000218, AHYPO_000223, AHYPO_000226, AHYPO_000229, AHYPO_000233, AHYPO_000236, AHYPO_000254, AHYPO_000255, AHYPO_000257, AHYPO_000278, AHYPO_000281, AHYPO_000283, AHYPO_000295, AHYPO_000296, AHYPO_000297, AHYPO_000299, AHYPO_000301, AHYPO_000311, AHYPO_000315, AHYPO_000324, AHYPO_000326,
AHYPO_000328, AHYPO_000329, AHYPO_000333, AHYPO_000340, AHYPO_000343, AHYPO_000344, AHYPO_000345, AHYPO_000351, AHYPO_000355, AHYPO_000358, AHYPO_000375, AHYPO_000376, AHYPO_000378, AHYPO_000384, AHYPO_000388, AHYPO_000390, AHYPO_000391, AHYPO_000393, AHYPO_000394, AHYPO_000400, AHYPO_000402, AHYPO_000404, AHYPO_000406, AHYPO_000407, AHYPO_000408,
AHYPO_000409, AHYPO_000418, AHYPO_000424, AHYPO_000425, AHYPO_000426, AHYPO_000436, AHYPO_000437, AHYPO_000438, AHYPO_000447, AHYPO_000450, AHYPO_000452, AHYPO_000453, AHYPO_000461, AHYPO_000475, AHYPO_000490, AHYPO_000508, AHYPO_000516, AHYPO_000530, AHYPO_000531, AHYPO_000532, AHYPO_000537, AHYPO_000538, AHYPO_000541, AHYPO_000548, AHYPO_000552,
AHYPO_000558, AHYPO_000560, AHYPO_000561, AHYPO_000571, AHYPO_000573, AHYPO_000577, AHYPO_000580, AHYPO_000586, AHYPO_000587, AHYPO_000588, AHYPO_000589, AHYPO_000590, AHYPO_000597, AHYPO_000604, AHYPO_000607, AHYPO_000615, AHYPO_000618, AHYPO_000623, AHYPO_000626, AHYPO_000630, AHYPO_000634, AHYPO_000635, AHYPO_000637, AHYPO_000639, AHYPO_000645,
AHYPO_000654, AHYPO_000657, AHYPO_000660, AHYPO_000670, AHYPO_000676, AHYPO_000686, AHYPO_000694, AHYPO_000698, AHYPO_000700, AHYPO_000704, AHYPO_000708, AHYPO_000709, AHYPO_000711, AHYPO_000712, AHYPO_000714, AHYPO_000719, AHYPO_000724, AHYPO_000725, AHYPO_000735, AHYPO_000736, AHYPO_000740, AHYPO_000742, AHYPO_000745, AHYPO_000746, AHYPO_000767,
AHYPO_000772, AHYPO_000781, AHYPO_000783, AHYPO_000784, AHYPO_000786, AHYPO_000788, AHYPO_000790, AHYPO_000793, AHYPO_000797, AHYPO_000814, AHYPO_000815, AHYPO_000818, AHYPO_000823, AHYPO_000827, AHYPO_000834, AHYPO_000835, AHYPO_000836, AHYPO_000839, AHYPO_000840, AHYPO_000845, AHYPO_000849, AHYPO_000852, AHYPO_000857, AHYPO_000864, AHYPO_000865,
AHYPO_000866, AHYPO_000868, AHYPO_000869, AHYPO_000873, AHYPO_000875, AHYPO_000877, AHYPO_000879, AHYPO_000893, AHYPO_000894, AHYPO_000902, AHYPO_000908, AHYPO_000914, AHYPO_000917, AHYPO_000918, AHYPO_000921, AHYPO_000928, AHYPO_000932, AHYPO_000935, AHYPO_000942, AHYPO_000943, AHYPO_000948, AHYPO_000958, AHYPO_000961, AHYPO_000980, AHYPO_000988,
AHYPO_000989, AHYPO_000997, AHYPO_001006, AHYPO_001007, AHYPO_001008, AHYPO_001010, AHYPO_001017, AHYPO_001025, AHYPO_001028, AHYPO_001030, AHYPO_001040, AHYPO_001042, AHYPO_001043, AHYPO_001048, AHYPO_001050, AHYPO_001051, AHYPO_001054, AHYPO_001055, AHYPO_001064, AHYPO_001069, AHYPO_001073, AHYPO_001076, AHYPO_001078, AHYPO_001079, AHYPO_001082,
AHYPO_001086, AHYPO_001087, AHYPO_001100, AHYPO_001104, AHYPO_001114, AHYPO_001116, AHYPO_001119, AHYPO_001123, AHYPO_001128, AHYPO_001130, AHYPO_001132, AHYPO_001143, AHYPO_001147, AHYPO_001156, AHYPO_001161, AHYPO_001164, AHYPO_001167, AHYPO_001170, AHYPO_001171, AHYPO_001175, AHYPO_001189, AHYPO_001195, AHYPO_001203, AHYPO_001206, AHYPO_001211,
AHYPO_001224, AHYPO_001226, AHYPO_001235, AHYPO_001238, AHYPO_001245, AHYPO_001256, AHYPO_001266, AHYPO_001267, AHYPO_001268, AHYPO_001271, AHYPO_001272, AHYPO_001274, AHYPO_001282, AHYPO_001284, AHYPO_001287, AHYPO_001288, AHYPO_001296, AHYPO_001312, AHYPO_001320, AHYPO_001321, AHYPO_001326, AHYPO_001330, AHYPO_001332, AHYPO_001335, AHYPO_001341,
AHYPO_001357, AHYPO_001362, AHYPO_001365, AHYPO_001369, AHYPO_001373, AHYPO_001376, AHYPO_001378, AHYPO_001382, AHYPO_001404, AHYPO_001405, AHYPO_001407, AHYPO_001409, AHYPO_001415, AHYPO_001418, AHYPO_001428, AHYPO_001433, AHYPO_001436, AHYPO_001444, AHYPO_001445, AHYPO_001452, AHYPO_001453, AHYPO_001454, AHYPO_001463, AHYPO_001466, AHYPO_001470,
AHYPO_001477, AHYPO_001481, AHYPO_001485, AHYPO_001489, AHYPO_001507, AHYPO_001515, AHYPO_001516, AHYPO_001524, AHYPO_001530, AHYPO_001531, AHYPO_001532, AHYPO_001542, AHYPO_001545, AHYPO_001551, AHYPO_001574, AHYPO_001585, AHYPO_001588, AHYPO_001591, AHYPO_001592, AHYPO_001597, AHYPO_001602, AHYPO_001605, AHYPO_001606, AHYPO_001613, AHYPO_001618,
AHYPO_001645, AHYPO_001652, AHYPO_001654, AHYPO_001655, AHYPO_001663, AHYPO_001672, AHYPO_001681, AHYPO_001683, AHYPO_001691, AHYPO_001696, AHYPO_001697, AHYPO_001705, AHYPO_001706, AHYPO_001707, AHYPO_001708, AHYPO_001711, AHYPO_001720, AHYPO_001724, AHYPO_001731, AHYPO_001732, AHYPO_001736, AHYPO_001741, AHYPO_001742, AHYPO_001752, AHYPO_001759,
AHYPO_001762, AHYPO_001766, AHYPO_001768, AHYPO_001769, AHYPO_001772, AHYPO_001773, AHYPO_001778, AHYPO_001779, AHYPO_001783, AHYPO_001788, AHYPO_001789, AHYPO_001792, AHYPO_001797, AHYPO_001802, AHYPO_001803, AHYPO_001817, AHYPO_001833, AHYPO_001835, AHYPO_001840, AHYPO_001842, AHYPO_001848, AHYPO_001852, AHYPO_001855, AHYPO_001856, AHYPO_001865,
AHYPO_001872, AHYPO_001876, AHYPO_001879, AHYPO_001883, AHYPO_001890, AHYPO_001896, AHYPO_001899, AHYPO_001903, AHYPO_001905, AHYPO_001911, AHYPO_001916, AHYPO_001919, AHYPO_001924, AHYPO_001927, AHYPO_001933, AHYPO_001938, AHYPO_001942, AHYPO_001951, AHYPO_001953, AHYPO_001964, AHYPO_001969, AHYPO_001976, AHYPO_001977, AHYPO_001984, AHYPO_001992,
AHYPO_002003, AHYPO_002004, AHYPO_002005, AHYPO_002011, AHYPO_002012, AHYPO_002015, AHYPO_002022, AHYPO_002024, AHYPO_002027, AHYPO_002036, AHYPO_002037, AHYPO_002046, AHYPO_002056, AHYPO_002058, AHYPO_002059, AHYPO_002060, AHYPO_002063, AHYPO_002068, AHYPO_002073, AHYPO_002079, AHYPO_002083, AHYPO_002090, AHYPO_002098, AHYPO_002100, AHYPO_002105,
AHYPO_002107, AHYPO_002109, AHYPO_002114, AHYPO_002118, AHYPO_002119, AHYPO_002133, AHYPO_002134, AHYPO_002136, AHYPO_002138, AHYPO_002140, AHYPO_002147, AHYPO_002157, AHYPO_002162, AHYPO_002167, AHYPO_002182, AHYPO_002184, AHYPO_002190, AHYPO_002194, AHYPO_002196, AHYPO_002211, AHYPO_002217, AHYPO_002219, AHYPO_002223, AHYPO_002227, AHYPO_002228,
AHYPO_002231, AHYPO_002240, AHYPO_002249, AHYPO_002254, AHYPO_002257, AHYPO_002260, AHYPO_002261, AHYPO_002262, AHYPO_002266, AHYPO_002271, AHYPO_002276, AHYPO_002278, AHYPO_002282, AHYPO_002287, AHYPO_002289, AHYPO_002296, AHYPO_002302, AHYPO_002304, AHYPO_002305, AHYPO_002307, AHYPO_002309, AHYPO_002320, AHYPO_002331, AHYPO_002335, AHYPO_002336,
AHYPO_002344, AHYPO_002349, AHYPO_002351, AHYPO_002355, AHYPO_002357, AHYPO_002363, AHYPO_002366, AHYPO_002376, AHYPO_002379, AHYPO_002383, AHYPO_002385, AHYPO_002394, AHYPO_002396, AHYPO_002399, AHYPO_002400, AHYPO_002412, AHYPO_002434, AHYPO_002437, AHYPO_002448, AHYPO_002464, AHYPO_002474, AHYPO_002481, AHYPO_002483, AHYPO_002494, AHYPO_002503,
AHYPO_002506, AHYPO_002508, AHYPO_002515, AHYPO_002517, AHYPO_002521, AHYPO_002523, AHYPO_002527, AHYPO_002529, AHYPO_002535, AHYPO_002540, AHYPO_002542, AHYPO_002544, AHYPO_002549, AHYPO_002552, AHYPO_002558, AHYPO_002568, AHYPO_002578, AHYPO_002579, AHYPO_002582, AHYPO_002583, AHYPO_002587, AHYPO_002592, AHYPO_002599, AHYPO_002601, AHYPO_002606,
AHYPO_002608, AHYPO_002610, AHYPO_002612, AHYPO_002615, AHYPO_002624, AHYPO_002630, AHYPO_002636, AHYPO_002639, AHYPO_002642, AHYPO_002647, AHYPO_002649, AHYPO_002655, AHYPO_002658, AHYPO_002662, AHYPO_002668, AHYPO_002669, AHYPO_002674, AHYPO_002686, AHYPO_002689, AHYPO_002692, AHYPO_002694, AHYPO_002699, AHYPO_002707, AHYPO_002718, AHYPO_002722,
AHYPO_002724, AHYPO_002730, AHYPO_002731, AHYPO_002732, AHYPO_002733, AHYPO_002736, AHYPO_002740, AHYPO_002741, AHYPO_002745, AHYPO_002749, AHYPO_002751, AHYPO_002754, AHYPO_002757, AHYPO_002758, AHYPO_002772, AHYPO_002788, AHYPO_002791, AHYPO_002794, AHYPO_002805, AHYPO_002808, AHYPO_002809, AHYPO_002810, AHYPO_002811, AHYPO_002820, AHYPO_002826,
AHYPO_002831, AHYPO_002851, AHYPO_002853, AHYPO_002865, AHYPO_002869, AHYPO_002870, AHYPO_002871, AHYPO_002872, AHYPO_002887, AHYPO_002892, AHYPO_002898, AHYPO_002900, AHYPO_002901, AHYPO_002904, AHYPO_002906, AHYPO_002909, AHYPO_002923, AHYPO_002930, AHYPO_002936, AHYPO_002940, AHYPO_002947, AHYPO_002949, AHYPO_002957, AHYPO_002964, AHYPO_002971,
AHYPO_002973, AHYPO_002975, AHYPO_002985, AHYPO_002989, AHYPO_002990, AHYPO_002998, AHYPO_003001, AHYPO_003009, AHYPO_003025, AHYPO_003026, AHYPO_003031, AHYPO_003033, AHYPO_003038, AHYPO_003041, AHYPO_003061, AHYPO_003063, AHYPO_003069, AHYPO_003073, AHYPO_003078, AHYPO_003082, AHYPO_003091, AHYPO_003092, AHYPO_003102, AHYPO_003110, AHYPO_003128,
AHYPO_003130, AHYPO_003143, AHYPO_003150, AHYPO_003152, AHYPO_003153, AHYPO_003156, AHYPO_003160, AHYPO_003162, AHYPO_003171, AHYPO_003174, AHYPO_003176, AHYPO_003179, AHYPO_003188, AHYPO_003191, AHYPO_003194, AHYPO_003195, AHYPO_003199, AHYPO_003200, AHYPO_003201, AHYPO_003205, AHYPO_003216, AHYPO_003233, AHYPO_003234, AHYPO_003236, AHYPO_003240,
AHYPO_003242, AHYPO_003245, AHYPO_003249, AHYPO_003252, AHYPO_003258, AHYPO_003259, AHYPO_003265, AHYPO_003267, AHYPO_003274, AHYPO_003279, AHYPO_003287, AHYPO_003289, AHYPO_003290, AHYPO_003294, AHYPO_003301, AHYPO_003306, AHYPO_003308, AHYPO_003309, AHYPO_003311, AHYPO_003313, AHYPO_003314, AHYPO_003322, AHYPO_003326, AHYPO_003327, AHYPO_003328,
AHYPO_003331, AHYPO_003343, AHYPO_003348, AHYPO_003351, AHYPO_003352, AHYPO_003354, AHYPO_003355, AHYPO_003362, AHYPO_003366, AHYPO_003368, AHYPO_003369, AHYPO_003374, AHYPO_003376, AHYPO_003382, AHYPO_003389, AHYPO_003397, AHYPO_003399, AHYPO_003401, AHYPO_003402, AHYPO_003403, AHYPO_003406, AHYPO_003409, AHYPO_003417, AHYPO_003440, AHYPO_003445,
AHYPO_003446, AHYPO_003451, AHYPO_003452, AHYPO_003453, AHYPO_003460, AHYPO_003461, AHYPO_003462, AHYPO_003470, AHYPO_003472, AHYPO_003473, AHYPO_003475, AHYPO_003476, AHYPO_003480, AHYPO_003481, AHYPO_003483, AHYPO_003484, AHYPO_003485, AHYPO_003486, AHYPO_003488, AHYPO_003489, AHYPO_003491, AHYPO_003498, AHYPO_003502, AHYPO_003512, AHYPO_003519,
AHYPO_003521, AHYPO_003524, AHYPO_003529, AHYPO_003533, AHYPO_003541, AHYPO_003555, AHYPO_003564, AHYPO_003565, AHYPO_003566, AHYPO_003568, AHYPO_003574, AHYPO_003579, AHYPO_003582, AHYPO_003590, AHYPO_003592, AHYPO_003593, AHYPO_003599, AHYPO_003617, AHYPO_003629, AHYPO_003634, AHYPO_003635, AHYPO_003641, AHYPO_003653, AHYPO_003656, AHYPO_003659,
AHYPO_003672, AHYPO_003673, AHYPO_003674, AHYPO_003676, AHYPO_003678, AHYPO_003685, AHYPO_003689, AHYPO_003691, AHYPO_003702, AHYPO_003706, AHYPO_003708, AHYPO_003710, AHYPO_003714, AHYPO_003719, AHYPO_003722, AHYPO_003726, AHYPO_003736, AHYPO_003737, AHYPO_003740, AHYPO_003751, AHYPO_003752, AHYPO_003754, AHYPO_003763, AHYPO_003770, AHYPO_003771,
AHYPO_003774, AHYPO_003779, AHYPO_003789, AHYPO_003794, AHYPO_003798, AHYPO_003799, AHYPO_003801, AHYPO_003807, AHYPO_003814, AHYPO_003817, AHYPO_003827, AHYPO_003828, AHYPO_003831, AHYPO_003834, AHYPO_003839, AHYPO_003840, AHYPO_003849, AHYPO_003865, AHYPO_003867, AHYPO_003875, AHYPO_003877, AHYPO_003878, AHYPO_003880, AHYPO_003894, AHYPO_003895,
AHYPO_003896, AHYPO_003898, AHYPO_003900, AHYPO_003903, AHYPO_003905, AHYPO_003913, AHYPO_003916, AHYPO_003919, AHYPO_003928, AHYPO_003929, AHYPO_003935, AHYPO_003939, AHYPO_003972, AHYPO_003988, AHYPO_003989, AHYPO_003990, AHYPO_003991, AHYPO_003992, AHYPO_004002, AHYPO_004018, AHYPO_004023, AHYPO_004027, AHYPO_004030, AHYPO_004033, AHYPO_004035,
AHYPO_004036, AHYPO_004037, AHYPO_004042, AHYPO_004043, AHYPO_004054, AHYPO_004055, AHYPO_004056, AHYPO_004057, AHYPO_004063, AHYPO_004065, AHYPO_004072, AHYPO_004077, AHYPO_004098, AHYPO_004100, AHYPO_004105, AHYPO_004109, AHYPO_004113, AHYPO_004115, AHYPO_004119, AHYPO_004125, AHYPO_004126, AHYPO_004130, AHYPO_004131, AHYPO_004137, AHYPO_004139,
AHYPO_004143, AHYPO_004148, AHYPO_004157, AHYPO_004159, AHYPO_004161, AHYPO_004162, AHYPO_004163, AHYPO_004165, AHYPO_004166, AHYPO_004169, AHYPO_004172, AHYPO_004173, AHYPO_004174, AHYPO_004177, AHYPO_004179, AHYPO_004194, AHYPO_004195, AHYPO_004201, AHYPO_004212, AHYPO_004213, AHYPO_004222, AHYPO_004223, AHYPO_004224, AHYPO_004245, AHYPO_004254,
AHYPO_004267, AHYPO_004268, AHYPO_004274, AHYPO_004283, AHYPO_004284, AHYPO_004285, AHYPO_004288, AHYPO_004291, AHYPO_004293, AHYPO_004297, AHYPO_004305, AHYPO_004307, AHYPO_004313, AHYPO_004315, AHYPO_004316, AHYPO_004321, AHYPO_004324, AHYPO_004327, AHYPO_004329, AHYPO_004333, AHYPO_004339, AHYPO_004347, AHYPO_004352, AHYPO_004359, AHYPO_004367,
AHYPO_004370, AHYPO_004371, AHYPO_004374, AHYPO_004382, AHYPO_004394, AHYPO_004398, AHYPO_004401, AHYPO_004405, AHYPO_004407, AHYPO_004408, AHYPO_004411, AHYPO_004413, AHYPO_004421, AHYPO_004422, AHYPO_004426, AHYPO_004433, AHYPO_004436, AHYPO_004438, AHYPO_004439, AHYPO_004443, AHYPO_004446, AHYPO_004447, AHYPO_004451, AHYPO_004458, AHYPO_004459,
AHYPO_004460, AHYPO_004462, AHYPO_004467, AHYPO_004472, AHYPO_004478, AHYPO_004479, AHYPO_004484, AHYPO_004486, AHYPO_004491, AHYPO_004496, AHYPO_004500, AHYPO_004502, AHYPO_004503, AHYPO_004506, AHYPO_004511, AHYPO_004518, AHYPO_004524, AHYPO_004533, AHYPO_004539, AHYPO_004550, AHYPO_004553, AHYPO_004557, AHYPO_004564, AHYPO_004570, AHYPO_004571,
AHYPO_004572, AHYPO_004574, AHYPO_004576, AHYPO_004579, AHYPO_004584, AHYPO_004585, AHYPO_004587, AHYPO_004591, AHYPO_004596, AHYPO_004601, AHYPO_004603, AHYPO_004607, AHYPO_004609, AHYPO_004620, AHYPO_004624, AHYPO_004628, AHYPO_004644, AHYPO_004650, AHYPO_004655, AHYPO_004670, AHYPO_004672, AHYPO_004675, AHYPO_004678, AHYPO_004679, AHYPO_004682,
AHYPO_004688, AHYPO_004689, AHYPO_004692, AHYPO_004707, AHYPO_004710, AHYPO_004721, AHYPO_004722, AHYPO_004746, AHYPO_004749, AHYPO_004752, AHYPO_004755, AHYPO_004762, AHYPO_004763, AHYPO_004765, AHYPO_004767, AHYPO_004770, AHYPO_004777, AHYPO_004778, AHYPO_004790, AHYPO_004793, AHYPO_004795, AHYPO_004797, AHYPO_004800, AHYPO_004804, AHYPO_004813,
AHYPO_004814, AHYPO_004822, AHYPO_004827, AHYPO_004833, AHYPO_004844, AHYPO_004845, AHYPO_004846, AHYPO_004866, AHYPO_004880, AHYPO_004883, AHYPO_004885, AHYPO_004888, AHYPO_004893, AHYPO_004897, AHYPO_004903, AHYPO_004904, AHYPO_004913, AHYPO_004919, AHYPO_004925, AHYPO_004930, AHYPO_004931, AHYPO_004934, AHYPO_004936, AHYPO_004939, AHYPO_004945,
AHYPO_004946, AHYPO_004949, AHYPO_004970, AHYPO_004972, AHYPO_004978, AHYPO_004982, AHYPO_004985, AHYPO_004996, AHYPO_005004, AHYPO_005016, AHYPO_005022, AHYPO_005025, AHYPO_005032, AHYPO_005033, AHYPO_005034, AHYPO_005040, AHYPO_005042, AHYPO_005051, AHYPO_005058, AHYPO_005066, AHYPO_005069, AHYPO_005073, AHYPO_005074, AHYPO_005075, AHYPO_005077,
AHYPO_005079, AHYPO_005080, AHYPO_005083, AHYPO_005084, AHYPO_005096, AHYPO_005098, AHYPO_005109, AHYPO_005112, AHYPO_005116, AHYPO_005119, AHYPO_005132, AHYPO_005139, AHYPO_005141, AHYPO_005145, AHYPO_005149, AHYPO_005151, AHYPO_005156, AHYPO_005160, AHYPO_005162, AHYPO_005164, AHYPO_005172, AHYPO_005174, AHYPO_005193, AHYPO_005198, AHYPO_005209,
AHYPO_005218, AHYPO_005223, AHYPO_005224, AHYPO_005237, AHYPO_005242, AHYPO_005251, AHYPO_005257, AHYPO_005259, AHYPO_005267, AHYPO_005273, AHYPO_005275, AHYPO_005278, AHYPO_005286, AHYPO_005289, AHYPO_005291, AHYPO_005293, AHYPO_005302, AHYPO_005308, AHYPO_005310, AHYPO_005312, AHYPO_005318, AHYPO_005319, AHYPO_005320, AHYPO_005325, AHYPO_005333,
AHYPO_005336, AHYPO_005347, AHYPO_005348, AHYPO_005351, AHYPO_005361, AHYPO_005362, AHYPO_005369, AHYPO_005373, AHYPO_005375, AHYPO_005384, AHYPO_005394, AHYPO_005400, AHYPO_005405, AHYPO_005407, AHYPO_005409, AHYPO_005412, AHYPO_005414, AHYPO_005415, AHYPO_005417, AHYPO_005421, AHYPO_005426, AHYPO_005427, AHYPO_005436, AHYPO_005437, AHYPO_005442,
AHYPO_005445, AHYPO_005451, AHYPO_005453, AHYPO_005455, AHYPO_005460, AHYPO_005461, AHYPO_005463, AHYPO_005471, AHYPO_005475, AHYPO_005477, AHYPO_005478, AHYPO_005480, AHYPO_005482, AHYPO_005483, AHYPO_005484, AHYPO_005485, AHYPO_005486, AHYPO_005487, AHYPO_005491, AHYPO_005494, AHYPO_005498, AHYPO_005499, AHYPO_005501, AHYPO_005512, AHYPO_005513,
AHYPO_005514, AHYPO_005516, AHYPO_005522, AHYPO_005524, AHYPO_005525, AHYPO_005544, AHYPO_005553, AHYPO_005559, AHYPO_005560, AHYPO_005573, AHYPO_005576, AHYPO_005578, AHYPO_005579, AHYPO_005583, AHYPO_005591, AHYPO_005593, AHYPO_005600, AHYPO_005602, AHYPO_005603, AHYPO_005605, AHYPO_005608, AHYPO_005609, AHYPO_005613, AHYPO_005617, AHYPO_005618,
AHYPO_005633, AHYPO_005635, AHYPO_005647, AHYPO_005651, AHYPO_005659, AHYPO_005662, AHYPO_005663, AHYPO_005672, AHYPO_005673, AHYPO_005682, AHYPO_005685, AHYPO_005691, AHYPO_005693, AHYPO_005708, AHYPO_005716, AHYPO_005717, AHYPO_005718, AHYPO_005727, AHYPO_005737, AHYPO_005744, AHYPO_005748, AHYPO_005751, AHYPO_005752, AHYPO_005761, AHYPO_005762,
AHYPO_005766, AHYPO_005769, AHYPO_005770, AHYPO_005777, AHYPO_005786, AHYPO_005793, AHYPO_005805, AHYPO_005811, AHYPO_005818, AHYPO_005823, AHYPO_005832, AHYPO_005839, AHYPO_005842, AHYPO_005844, AHYPO_005851, AHYPO_005854, AHYPO_005860, AHYPO_005861, AHYPO_005862, AHYPO_005867, AHYPO_005874, AHYPO_005879, AHYPO_005887, AHYPO_005891, AHYPO_005895,
AHYPO_005897, AHYPO_005909, AHYPO_005918, AHYPO_005922, AHYPO_005929, AHYPO_005935, AHYPO_005940, AHYPO_005949, AHYPO_005950, AHYPO_005955, AHYPO_005962, AHYPO_005963, AHYPO_005965, AHYPO_005969, AHYPO_005976, AHYPO_005979, AHYPO_005980, AHYPO_005983, AHYPO_005986, AHYPO_005991, AHYPO_005995, AHYPO_005997, AHYPO_006002, AHYPO_006004, AHYPO_006005,
AHYPO_006007, AHYPO_006016, AHYPO_006024, AHYPO_006029, AHYPO_006030, AHYPO_006048, AHYPO_006050, AHYPO_006051, AHYPO_006053, AHYPO_006056, AHYPO_006057, AHYPO_006062, AHYPO_006073, AHYPO_006079, AHYPO_006080, AHYPO_006083, AHYPO_006085, AHYPO_006092, AHYPO_006094, AHYPO_006099, AHYPO_006114, AHYPO_006117, AHYPO_006123, AHYPO_006124, AHYPO_006127,
AHYPO_006130, AHYPO_006131, AHYPO_006141, AHYPO_006147, AHYPO_006151, AHYPO_006152, AHYPO_006154, AHYPO_006155, AHYPO_006159, AHYPO_006161, AHYPO_006162, AHYPO_006163, AHYPO_006164, AHYPO_006169, AHYPO_006171, AHYPO_006178, AHYPO_006186, AHYPO_006188, AHYPO_006192, AHYPO_006208, AHYPO_006213, AHYPO_006216, AHYPO_006220, AHYPO_006221, AHYPO_006222,
AHYPO_006223, AHYPO_006233, AHYPO_006241, AHYPO_006243, AHYPO_006244, AHYPO_006253, AHYPO_006254, AHYPO_006262, AHYPO_006265, AHYPO_006267, AHYPO_006272, AHYPO_006277, AHYPO_006280, AHYPO_006283, AHYPO_006287, AHYPO_006289, AHYPO_006292, AHYPO_006294, AHYPO_006296, AHYPO_006302, AHYPO_006304, AHYPO_006306, AHYPO_006307, AHYPO_006311, AHYPO_006316,
AHYPO_006317, AHYPO_006318, AHYPO_006320, AHYPO_006331, AHYPO_006339, AHYPO_006341, AHYPO_006343, AHYPO_006344, AHYPO_006351, AHYPO_006354, AHYPO_006355, AHYPO_006361, AHYPO_006362, AHYPO_006367, AHYPO_006370, AHYPO_006374, AHYPO_006380, AHYPO_006382, AHYPO_006396, AHYPO_006397, AHYPO_006399, AHYPO_006400, AHYPO_006401, AHYPO_006408, AHYPO_006410,
AHYPO_006413, AHYPO_006420, AHYPO_006424, AHYPO_006428, AHYPO_006433, AHYPO_006434, AHYPO_006441, AHYPO_006442, AHYPO_006443, AHYPO_006454, AHYPO_006455, AHYPO_006494, AHYPO_006502, AHYPO_006505, AHYPO_006506, AHYPO_006511, AHYPO_006514, AHYPO_006515, AHYPO_006520, AHYPO_006522, AHYPO_006528, AHYPO_006529, AHYPO_006531, AHYPO_006534, AHYPO_006542,
AHYPO_006552, AHYPO_006557, AHYPO_006558, AHYPO_006564, AHYPO_006568, AHYPO_006571, AHYPO_006573, AHYPO_006574, AHYPO_006575, AHYPO_006582, AHYPO_006585, AHYPO_006586, AHYPO_006597, AHYPO_006604, AHYPO_006605, AHYPO_006607, AHYPO_006609, AHYPO_006613, AHYPO_006620, AHYPO_006621, AHYPO_006623, AHYPO_006631, AHYPO_006633, AHYPO_006635, AHYPO_006650,
AHYPO_006661, AHYPO_006662, AHYPO_006672, AHYPO_006679, AHYPO_006680, AHYPO_006683, AHYPO_006687, AHYPO_006688, AHYPO_006692, AHYPO_006695, AHYPO_006696, AHYPO_006697, AHYPO_006707, AHYPO_006710, AHYPO_006712, AHYPO_006714, AHYPO_006725, AHYPO_006726, AHYPO_006727, AHYPO_006728, AHYPO_006735, AHYPO_006740, AHYPO_006741, AHYPO_006744, AHYPO_006745,
AHYPO_006747, AHYPO_006749, AHYPO_006756, AHYPO_006766, AHYPO_006772, AHYPO_006778, AHYPO_006783, AHYPO_006784, AHYPO_006795, AHYPO_006796, AHYPO_006801, AHYPO_006805, AHYPO_006811, AHYPO_006812, AHYPO_006813, AHYPO_006817, AHYPO_006818, AHYPO_006821, AHYPO_006829, AHYPO_006830, AHYPO_006845, AHYPO_006848, AHYPO_006853, AHYPO_006855, AHYPO_006856,
AHYPO_006860, AHYPO_006866, AHYPO_006868, AHYPO_006870, AHYPO_006871, AHYPO_006872, AHYPO_006879, AHYPO_006880, AHYPO_006882, AHYPO_006886, AHYPO_006892, AHYPO_006893, AHYPO_006894, AHYPO_006898, AHYPO_006906, AHYPO_006907, AHYPO_006908, AHYPO_006911, AHYPO_006912, AHYPO_006919, AHYPO_006943, AHYPO_006949, AHYPO_006951, AHYPO_006952, AHYPO_006953,
AHYPO_006958, AHYPO_006959, AHYPO_006960, AHYPO_006962, AHYPO_006965, AHYPO_006967, AHYPO_006988, AHYPO_006992, AHYPO_007003, AHYPO_007008, AHYPO_007010, AHYPO_007011, AHYPO_007013, AHYPO_007016, AHYPO_007017, AHYPO_007019, AHYPO_007022, AHYPO_007026, AHYPO_007028, AHYPO_007029, AHYPO_007032, AHYPO_007033, AHYPO_007039, AHYPO_007046, AHYPO_007049,
AHYPO_007051, AHYPO_007053, AHYPO_007054, AHYPO_007055, AHYPO_007058, AHYPO_007074, AHYPO_007084, AHYPO_007097, AHYPO_007098, AHYPO_007101, AHYPO_007106, AHYPO_007113, AHYPO_007114, AHYPO_007119, AHYPO_007130, AHYPO_007132, AHYPO_007137, AHYPO_007151, AHYPO_007152, AHYPO_007153, AHYPO_007155, AHYPO_007158, AHYPO_007161, AHYPO_007162, AHYPO_007170,
AHYPO_007172, AHYPO_007175, AHYPO_007178, AHYPO_007181, AHYPO_007182, AHYPO_007187, AHYPO_007197, AHYPO_007203, AHYPO_007204, AHYPO_007208, AHYPO_007216, AHYPO_007218, AHYPO_007225, AHYPO_007232, AHYPO_007233, AHYPO_007240, AHYPO_007248, AHYPO_007251, AHYPO_007253, AHYPO_007254, AHYPO_007256, AHYPO_007257, AHYPO_007264, AHYPO_007265, AHYPO_007266,
AHYPO_007269, AHYPO_007271, AHYPO_007278, AHYPO_007285, AHYPO_007289, AHYPO_007294, AHYPO_007296, AHYPO_007297, AHYPO_007301, AHYPO_007307, AHYPO_007309, AHYPO_007310, AHYPO_007322, AHYPO_007329, AHYPO_007336, AHYPO_007340, AHYPO_007345, AHYPO_007346, AHYPO_007347, AHYPO_007350, AHYPO_007356, AHYPO_007360, AHYPO_007361, AHYPO_007362, AHYPO_007370,
AHYPO_007371, AHYPO_007373, AHYPO_007377, AHYPO_007381, AHYPO_007386, AHYPO_007390, AHYPO_007404, AHYPO_007406, AHYPO_007407, AHYPO_007411, AHYPO_007414, AHYPO_007415, AHYPO_007419, AHYPO_007422, AHYPO_007423, AHYPO_007424, AHYPO_007427, AHYPO_007428, AHYPO_007429, AHYPO_007432, AHYPO_007434, AHYPO_007439, AHYPO_007440, AHYPO_007442, AHYPO_007446,
AHYPO_007448, AHYPO_007450, AHYPO_007453, AHYPO_007454, AHYPO_007457, AHYPO_007474, AHYPO_007480, AHYPO_007483, AHYPO_007486, AHYPO_007495, AHYPO_007498, AHYPO_007501, AHYPO_007502, AHYPO_007508, AHYPO_007510, AHYPO_007513, AHYPO_007517, AHYPO_007520, AHYPO_007523, AHYPO_007527, AHYPO_007534, AHYPO_007535, AHYPO_007536, AHYPO_007539, AHYPO_007541,
AHYPO_007543, AHYPO_007547, AHYPO_007553, AHYPO_007563, AHYPO_007565, AHYPO_007566, AHYPO_007569, AHYPO_007573, AHYPO_007575, AHYPO_007578, AHYPO_007585, AHYPO_007592, AHYPO_007595, AHYPO_007601, AHYPO_007602, AHYPO_007606, AHYPO_007614, AHYPO_007619, AHYPO_007620, AHYPO_007621, AHYPO_007625, AHYPO_007626, AHYPO_007628, AHYPO_007638, AHYPO_007639,
AHYPO_007643, AHYPO_007653, AHYPO_007658, AHYPO_007660, AHYPO_007664, AHYPO_007666, AHYPO_007669, AHYPO_007671, AHYPO_007675, AHYPO_007679, AHYPO_007686, AHYPO_007690, AHYPO_007691, AHYPO_007692, AHYPO_007695, AHYPO_007697, AHYPO_007698, AHYPO_007703, AHYPO_007707, AHYPO_007709, AHYPO_007710, AHYPO_007717, AHYPO_007718, AHYPO_007720, AHYPO_007721,
AHYPO_007735, AHYPO_007737, AHYPO_007741, AHYPO_007742, AHYPO_007748, AHYPO_007751, AHYPO_007753, AHYPO_007755, AHYPO_007757, AHYPO_007759, AHYPO_007761, AHYPO_007775, AHYPO_007779, AHYPO_007798, AHYPO_007800, AHYPO_007801, AHYPO_007803, AHYPO_007804, AHYPO_007806, AHYPO_007810, AHYPO_007817, AHYPO_007818, AHYPO_007825, AHYPO_007830, AHYPO_007833,
AHYPO_007834, AHYPO_007835, AHYPO_007844, AHYPO_007851, AHYPO_007852, AHYPO_007861, AHYPO_007863, AHYPO_007876, AHYPO_007877, AHYPO_007883, AHYPO_007886, AHYPO_007889, AHYPO_007894, AHYPO_007895, AHYPO_007902, AHYPO_007908, AHYPO_007915, AHYPO_007921, AHYPO_007927, AHYPO_007928, AHYPO_007930, AHYPO_007931, AHYPO_007935, AHYPO_007938, AHYPO_007940
